Lipoic acid metabolism - Akkermansia biwaensis
KEGG pathway abiw00785
Organism: Akkermansia biwaensis (Prokaryotes > Bacteria > Verrucomicrobiota > Akkermansia)
Derived from the reference map by orthology, which does not show that the pathway is active here.
Class: Metabolism > Metabolism of cofactors and vitamins

Lipoic acid biosynthesis, plants and bacteria, octanoyl-ACP => dihydrolipoyl-E2/H (module M00881, complete in this genome)
1. Octanoyl-[acp] => [Lipoyl-carrier protein E2]-N6-octanoyl-L-lysine. Octanoyl-[acp] + Lipoyl-carrier protein E2 <=> [Lipoyl-carrier protein E2]-N6-octanoyl-L-lysine + Acyl-carrier protein (R12427, EC 2.3.1.181). Catalysed by lipoyl(octanoyl) transferase: Abiwalacus_07700.
2. [Lipoyl-carrier protein E2]-N6-octanoyl-L-lysine => Enzyme N6-(dihydrolipoyl)lysine. [Lipoyl-carrier protein E2]-N6-octanoyl-L-lysine + [Fe-S] cluster scaffold protein carrying a [4Fe-4S]2+ cluster + 2 S-Adenosyl-L-methionine + 2 Reduced [2Fe-2S] ferredoxin + 8 H+ <=> Enzyme N6-(dihydrolipoyl)lysine + [Fe-S] cluster scaffold protein + 2 Hydrogen sulfide + 4 Fe2+ + 2 L-Methionine + 2 5'-Deoxyadenosine + 2 Oxidized [2Fe-2S] ferredoxin (R12423, EC 2.8.1.8). Catalysed by lipoyl synthase: lipA (Abiwalacus_12480).
3. From the substrate of step 1: Octanoyl-[acp] => [Glycine cleavage system H]-N6-octanoyl-L-lysine. Octanoyl-[acp] + Glycine cleavage system H <=> [Glycine cleavage system H]-N6-octanoyl-L-lysine + Acyl-carrier protein (R12428, EC 2.3.1.181). Catalysed by lipoyl(octanoyl) transferase: Abiwalacus_07700; lipoyl(octanoyl) transferase: Abiwalacus_02330.
4. [Glycine cleavage system H]-N6-octanoyl-L-lysine => Dihydrolipoylprotein. [Glycine cleavage system H]-N6-octanoyl-L-lysine + [Fe-S] cluster scaffold protein carrying a [4Fe-4S]2+ cluster + 2 S-Adenosyl-L-methionine + 2 Reduced [2Fe-2S] ferredoxin + 8 H+ <=> Dihydrolipoylprotein + [Fe-S] cluster scaffold protein + 2 Hydrogen sulfide + 4 Fe2+ + 2 L-Methionine + 2 5'-Deoxyadenosine + 2 Oxidized [2Fe-2S] ferredoxin (R12424, EC 2.8.1.8). Catalysed by lipoyl synthase: lipA.

Glycine cleavage system (module M00621, complete in this genome)
1. Glycine + Lipoylprotein <=> [Protein]-S8-aminomethyldihydrolipoyllysine + CO2 (R03425, EC 1.4.4.2). Catalysed by glycine cleavage system P protein (glycine dehydrogenase): gcvP (Abiwalacus_14040).
2. [Protein]-S8-aminomethyldihydrolipoyllysine + Tetrahydrofolate <=> Dihydrolipoylprotein + 5,10-Methylenetetrahydrofolate + Ammonia (R04125, EC 2.1.2.10). Catalysed by glycine cleavage system T protein (aminomethyltransferase): gcvT (Abiwalacus_14060).
3. Dihydrolipoylprotein <=> Lipoylprotein. Dihydrolipoylprotein + NAD+ <=> Lipoylprotein + NADH + H+ (R03815, EC 1.8.1.4). Catalysed by dihydrolipoyl dehydrogenase: lpdA2 (Abiwalacus_00450).
4. From the substrate of step 2: Glycine + Tetrahydrofolate => Ammonia + 5,10-Methylenetetrahydrofolate. Glycine + Tetrahydrofolate + NAD+ <=> 5,10-Methylenetetrahydrofolate + Ammonia + CO2 + NADH + H+ (R01221, EC 1.4.1.27). Catalysed by glycine cleavage system P protein (glycine dehydrogenase): gcvP; dihydrolipoyl dehydrogenase: lpdA2; glycine cleavage system T protein (aminomethyltransferase): gcvT; glycine cleavage system H protein: gcvH (Abiwalacus_14050).

Further reactions
* Enzyme N6-(dihydrolipoyl)lysine <=> Enzyme N6-(lipoyl)lysine. Enzyme N6-(dihydrolipoyl)lysine + NAD+ <=> Enzyme N6-(lipoyl)lysine + NADH + H+ (R07618, EC 1.8.1.4). Catalysed by dihydrolipoyl dehydrogenase: lpdA2.
* 2-Oxoglutarate + Thiamin diphosphate => 3-Carboxy-1-hydroxypropyl-ThPP. 2-Oxoglutarate + Thiamin diphosphate <=> 3-Carboxy-1-hydroxypropyl-ThPP + CO2 (R00621, EC 1.2.4.2). Catalysed by 2-oxoglutarate dehydrogenase E1 component: sucA (Abiwalacus_20600).
* 3-Carboxy-1-hydroxypropyl-ThPP + Enzyme N6-(lipoyl)lysine <=> [Dihydrolipoyllysine-residue succinyltransferase] S-succinyldihydrolipoyllysine + Thiamin diphosphate (R03316, EC 1.2.4.2). Catalysed by 2-oxoglutarate dehydrogenase E1 component: sucA.
* [Dihydrolipoyllysine-residue succinyltransferase] S-glutaryldihydrolipoyllysine => Enzyme N6-(dihydrolipoyl)lysine + Glutaryl-CoA. Glutaryl-CoA + Enzyme N6-(dihydrolipoyl)lysine <=> CoA + [Dihydrolipoyllysine-residue succinyltransferase] S-glutaryldihydrolipoyllysine (R02571, EC 2.3.1.61). Catalysed by 2-oxoglutarate dehydrogenase E2 component (dihydrolipoamide succinyltransferase): sucB (Abiwalacus_20590).
* [Dihydrolipoyllysine-residue succinyltransferase] S-succinyldihydrolipoyllysine => Succinyl-CoA + Enzyme N6-(dihydrolipoyl)lysine. Succinyl-CoA + Enzyme N6-(dihydrolipoyl)lysine <=> CoA + [Dihydrolipoyllysine-residue succinyltransferase] S-succinyldihydrolipoyllysine (R02570, EC 2.3.1.61). Catalysed by 2-oxoglutarate dehydrogenase E2 component (dihydrolipoamide succinyltransferase): sucB.

Modules complete in this genome
* Glycine cleavage system (M00621)
* Pyruvate oxidation, pyruvate => acetyl-CoA (M00307)
* Lipoic acid biosynthesis, plants and bacteria, octanoyl-ACP => dihydrolipoyl-E2/H (M00881)
